Butanoate metabolism in Rhodopseudomonas palustris BAL398
Subsystem of EMBL GEMs Rhodopseudomonas palustris BAL398, a genome-scale metabolic model of Rhodopseudomonas palustris BAL398. It holds 3 reactions and 3 genes.
The model file names no subsystems; reactions are grouped by the subsystem or pathway that their identifiers have in BiGG, VMH, KEGG or MetaCyc, so a group may be only a fragment of its pathway.

1. Acetoin dehydrogenase, EC 1.1.1.303
   NAD+ + R Acetoin => H+ + NADH + Diacetyl  (cytosol)
   Genes: WP_044415540.1

2. Acetoin dehydrogenase
   NADP+ + R Acetoin => H+ + NADPH + Diacetyl  (cytosol)
   Genes: WP_044415540.1

3. HCO3 equilibration reaction, EC 4.2.1.1
   CO2 + H2O <=> H+ + Bicarbonate  (cytosol)
   Genes: WP_044404887.1 or WP_044418921.1 (can also be spontaneous)

Genes: WP_044415540.1, WP_044404887.1, WP_044418921.1